# Cellular respiration > oxidative phosphorylation > NADH dehydrogenase complex > non-core modules > component C1-Ferredoxin

Organism: Manihot esculenta
Source: MapMan bin assignment (MapMan store resource 540)

Genes assigned to this bin (2):
- LOC110628093 (ferredoxin-2, mitochondrial)
- LOC110629397 (putidaredoxin)

Identifier: 2.4.1.4.11
Parent bin: Cellular respiration > oxidative phosphorylation > NADH dehydrogenase complex > non-core modules
